L-arginine biosynthesis in Janibacter limosus

Class: Amino-acid biosynthesis. Proteins placed by automatic annotation (unreviewed entries).

Sub-pathway: N(2)-acetyl-L-ornithine from L-glutamate
Step 1 of 4: amino-acid N-acetyltransferase (EC 2.3.1.1); glutamate N-acetyltransferase (EC 2.3.1.35). Genes: argJ (EXU32_05340, A0A4P6MWG5)
  L-glutamate + acetyl-CoA = N-acetyl-L-glutamate + CoA + H(+) [RHEA:24292]
  N(2)-acetyl-L-ornithine + L-glutamate = N-acetyl-L-glutamate + L-ornithine [RHEA:15349]
Step 2 of 4: acetylglutamate kinase (EC 2.7.2.8). Genes: argB (EXU32_05345, A0A4P6MQJ7)
  N-acetyl-L-glutamate + ATP = N-acetyl-L-glutamyl 5-phosphate + ADP [RHEA:14629]
Step 3 of 4: N-acetyl-gamma-glutamyl-phosphate reductase (EC 1.2.1.38). Genes: argC (EXU32_05335, A0A4P6MXN9)
  N-acetyl-L-glutamate 5-semialdehyde + phosphate + NADP(+) = N-acetyl-L-glutamyl 5-phosphate + NADPH + H(+) [RHEA:21588]
Step 4 of 4: acetylornithine transaminase (EC 2.6.1.11). Genes: argD (EXU32_05350, A0A4P6MV84)
  N(2)-acetyl-L-ornithine + 2-oxoglutarate = N-acetyl-L-glutamate 5-semialdehyde + L-glutamate [RHEA:18049]

Sub-pathway: carbamoyl phosphate from bicarbonate
Step 1 of 1: carbamoyl-phosphate synthase (glutamine-hydrolyzing) (EC 6.3.5.5). Genes: carA (EXU32_05635, A0A4P6MQA8)
  hydrogencarbonate + L-glutamine + 2 ATP + H2O = carbamoyl phosphate + L-glutamate + 2 ADP + phosphate + 2 H(+) [RHEA:18633]
  L-glutamine + H2O = L-glutamate + NH4(+) [RHEA:15889]
Step 1 of 1: carbamoyl-phosphate synthase (glutamine-hydrolyzing) (EC 6.3.5.5); carbamoyl-phosphate synthase (ammonia) (EC 6.3.4.16). Genes: carB (EXU32_05640, A0A4P6MSU0)
  hydrogencarbonate + L-glutamine + 2 ATP + H2O = carbamoyl phosphate + L-glutamate + 2 ADP + phosphate + 2 H(+) [RHEA:18633]
  hydrogencarbonate + NH4(+) + 2 ATP = carbamoyl phosphate + 2 ADP + phosphate + 2 H(+) [RHEA:18029]

Sub-pathway: L-arginine from L-ornithine and carbamoyl phosphate
Step 2 of 3: argininosuccinate synthase (EC 6.3.4.5). Genes: argG (EXU32_05085, A0A4P6MQ29)
  L-citrulline + L-aspartate + ATP = 2-(N(omega)-L-arginino)succinate + AMP + diphosphate + H(+) [RHEA:10932]
Step 3 of 3: argininosuccinate lyase (EC 4.3.2.1). Genes: argH (EXU32_05365, A0A4V0ZAU7)
  2-(N(omega)-L-arginino)succinate = fumarate + L-arginine [RHEA:24020]

Not placed at a step:
Other members. Genes: argR (EXU32_05360, A0A4P6MVA9)
